# Amino sugar and nucleotide sugar metabolism - Gardnerella vaginalis HMP9231
KEGG pathway gvh00520
Organism: Gardnerella vaginalis HMP9231 (Prokaryotes > Bacteria > Actinomycetota > Gardnerella)
The steps and any description are KEGG's general ones. This genome's genes are matched to them by orthology.
Class: Metabolism > Glycan biosynthesis and metabolism

UDP-MurNAc biosynthesis, Fru-6P => UDP-MurNAc (module M00995, complete in this genome)
Step 1: D-Fructose 6-phosphate => D-Glucosamine 6-phosphate. L-Glutamine + D-Fructose 6-phosphate <=> L-Glutamate + D-Glucosamine 6-phosphate (R00768, EC 2.6.1.16). Catalysed by glutamine---fructose-6-phosphate transaminase (isomerizing): glmS (HMPREF9231_0647).
Step 2: D-Glucosamine 6-phosphate <=> alpha-D-Glucosamine 1-phosphate. alpha-D-Glucosamine 1-phosphate <=> D-Glucosamine 6-phosphate (R02060, EC 5.4.2.10). Catalysed by phosphoglucosamine mutase: glmM (HMPREF9231_1123).
Step 3: alpha-D-Glucosamine 1-phosphate => N-Acetyl-alpha-D-glucosamine 1-phosphate. Acetyl-CoA + alpha-D-Glucosamine 1-phosphate <=> CoA + N-Acetyl-alpha-D-glucosamine 1-phosphate (R05332, EC 2.3.1.157). Catalysed by bifunctional UDP-N-acetylglucosamine pyrophosphorylase / glucosamine-1-phosphate N-acetyltransferase: glmU (HMPREF9231_0599).
Step 4: N-Acetyl-alpha-D-glucosamine 1-phosphate => UDP-N-acetyl-alpha-D-glucosamine. UTP + N-Acetyl-alpha-D-glucosamine 1-phosphate <=> Diphosphate + UDP-N-acetyl-alpha-D-glucosamine (R00416, EC 2.7.7.23). Catalysed by bifunctional UDP-N-acetylglucosamine pyrophosphorylase / glucosamine-1-phosphate N-acetyltransferase: glmU.
Step 5: UDP-N-acetyl-alpha-D-glucosamine => UDP-N-acetyl-3-(1-carboxyvinyl)-D-glucosamine. Phosphoenolpyruvate + UDP-N-acetyl-alpha-D-glucosamine <=> UDP-N-acetyl-3-(1-carboxyvinyl)-D-glucosamine + Orthophosphate (R00660, EC 2.5.1.7). Catalysed by UDP-N-acetylglucosamine 1-carboxyvinyltransferase: murA (HMPREF9231_1225).
Step 6: UDP-N-acetyl-3-(1-carboxyvinyl)-D-glucosamine => UDP-N-acetylmuramate. UDP-N-acetylmuramate + NAD+ <=> UDP-N-acetyl-3-(1-carboxyvinyl)-D-glucosamine + NADH + H+ (R03191, EC 1.3.1.98). Catalysed by UDP-N-acetylmuramate dehydrogenase: HMPREF9231_0227. Alternatively: UDP-N-acetylmuramate + NADP+ <=> UDP-N-acetyl-3-(1-carboxyvinyl)-D-glucosamine + NADPH + H+ (R03192, EC 1.3.1.98). Catalysed by UDP-N-acetylmuramate dehydrogenase: HMPREF9231_0227.

UDP-Glc biosynthesis, Glc => UDP-Glc (module M00549, complete in this genome)
Step 1: alpha-D-Glucose => alpha-D-Glucose 6-phosphate. ATP + alpha-D-Glucose <=> ADP + alpha-D-Glucose 6-phosphate (R01786, EC 2.7.1.2). Catalysed by glucokinase: HMPREF9231_0053, HMPREF9231_0673. Alternatively: Polyphosphate + alpha-D-Glucose <=> Polyphosphate + alpha-D-Glucose 6-phosphate (R02189, EC 2.7.1.63). Catalysed by polyphosphate glucokinase: HMPREF9231_0774.
Step 2: alpha-D-Glucose 6-phosphate <=> D-Glucose 1-phosphate. D-Glucose 1-phosphate <=> alpha-D-Glucose 6-phosphate (R00959, EC 5.4.2.2). Catalysed by phosphoglucomutase: pgm (HMPREF9231_1168).
Step 3: D-Glucose 1-phosphate <=> UDP-glucose. UTP + D-Glucose 1-phosphate <=> Diphosphate + UDP-glucose (R00289, EC 2.7.7.9). Catalysed by UTP--glucose-1-phosphate uridylyltransferase: HMPREF9231_0746.

UDP-Gal biosynthesis, Gal => UDP-Gal (module M00554, complete in this genome)
Step 1: alpha-D-Galactose => alpha-D-Galactose 1-phosphate. ATP + alpha-D-Galactose <=> ADP + alpha-D-Galactose 1-phosphate (R01092, EC 2.7.1.6). Catalysed by galactokinase: galK (HMPREF9231_0357).
Step 2: alpha-D-Galactose 1-phosphate <=> UDP-alpha-D-galactose. UDP-glucose + alpha-D-Galactose 1-phosphate <=> D-Glucose 1-phosphate + UDP-alpha-D-galactose (R00955, EC 2.7.7.12). Catalysed by UDPglucose--hexose-1-phosphate uridylyltransferase: galT (HMPREF9231_0356), galT (HMPREF9231_0439).

UDP-Galf biosynthesis, UDP-Glc => UDP-Galf (module M01004, complete in this genome)
Step 1: UDP-glucose <=> UDP-alpha-D-galactose (R00291, EC 5.1.3.2). Catalysed by UDP-glucose 4-epimerase: galE (HMPREF9231_0364).
Step 2: UDP-alpha-D-galactose <=> UDP-alpha-D-galactofuranose (R00505, EC 5.4.99.9). Catalysed by UDP-galactopyranose mutase: glf (HMPREF9231_1143).

Further reactions
* D-Glucosamine 6-phosphate => D-Fructose 6-phosphate. D-Glucosamine 6-phosphate + H2O <=> D-Fructose 6-phosphate + Ammonia (R00765, EC 3.5.99.6). Catalysed by glucosamine-6-phosphate deaminase: nagB (HMPREF9231_0060).
* N-Acetyl-D-mannosamine 6-phosphate <=> N-Acetyl-D-glucosamine 6-phosphate. N-Acetyl-D-glucosamine 6-phosphate <=> N-Acetyl-D-mannosamine 6-phosphate (R02087, EC 5.1.3.9). Catalysed by N-acylglucosamine-6-phosphate 2-epimerase: HMPREF9231_0054.
* N-Acetyl-D-glucosamine 6-phosphate => D-Glucosamine 6-phosphate. N-Acetyl-D-glucosamine 6-phosphate + H2O <=> D-Glucosamine 6-phosphate + Acetate (R02059, EC 3.5.1.25). Catalysed by N-acetylglucosamine-6-phosphate deacetylase: nagA (HMPREF9231_0061).
* alpha-D-Glucose 6-phosphate <=> beta-D-Fructose 6-phosphate (R02740, EC 5.3.1.9). Catalysed by glucose-6-phosphate isomerase: pgi (HMPREF9231_0314).
* alpha-D-Glucose 6-phosphate <=> D-Fructose 6-phosphate (R13199, EC 5.3.1.9). Catalysed by glucose-6-phosphate isomerase: pgi.
* D-Glucose 1-phosphate => dTDP-glucose. dTTP + D-Glucose 1-phosphate <=> Diphosphate + dTDP-glucose (R02328, EC 2.7.7.24). Catalysed by glucose-1-phosphate thymidylyltransferase: rfbA (HMPREF9231_1157).
* UDP-L-arabinose <=> UDP-L-arabinofuranose (R09009, EC 5.4.99.9). Catalysed by UDP-galactopyranose mutase: glf.
* D-Fructose => D-Fructose 6-phosphate. ATP + D-Fructose <=> ADP + D-Fructose 6-phosphate (R00760, EC 2.7.1.4). Catalysed by fructokinase: HMPREF9231_0350.

Modules complete in this genome
* UDP-Glc biosynthesis, Glc => UDP-Glc (M00549)
* UDP-Gal biosynthesis, Gal => UDP-Gal (M00554)
* UDP-GlcNAc biosynthesis, prokaryotes, Fru-6P => UDP-GlcNAc (M00909)
* UDP-MurNAc biosynthesis, Fru-6P => UDP-MurNAc (M00995)
* UDP-Galf biosynthesis, UDP-Glc => UDP-Galf (M01004)
